# Cell cycle organisation > germline development > gamete fusion > gamete interaction factor (EC1)

Organism: Carpinus fangiana
Source: MapMan bin assignment (PLAZA 5.0)

Genes assigned to this bin (5):
- Cfa002801
- Cfa002802
- Cfa002803
- Cfa002804
- Cfa018309

Identifier: 13.7.2.4
Parent bin: Cell cycle organisation > germline development > gamete fusion
